Molybdopterin biosynthesis in Flavobacterium cheongpyeongense

Class: Cofactor biosynthesis. Proteins placed by automatic annotation (unreviewed entries).

Member: molybdopterin adenylyltransferase (EC 2.7.7.75). Genes: DMB65_10245 (A0A2V4C425)
  molybdopterin + ATP + H(+) = adenylyl-molybdopterin + diphosphate [RHEA:31331]
Member: molybdopterin molybdotransferase (EC 2.10.1.1). Genes: DMB65_10285 (A0A2V4BQY4)
  adenylyl-molybdopterin + molybdate = Mo-molybdopterin + AMP + H(+) [RHEA:35047]
Member: GTP 3',8-cyclase (EC 4.1.99.22). Genes: moaA (DMB65_10240, A0A2V4BSX9)
  GTP + AH2 + S-adenosyl-L-methionine = (8S)-3',8-cyclo-7,8-dihydroguanosine 5'-triphosphate + 5'-deoxyadenosine + L-methionine + A + H(+) [RHEA:49576]
